A KEGG organism pathway
Organism: Microcella daejeonensis (Prokaryotes > Bacteria > Actinomycetota > Microcella)
The steps and any description are KEGG's general ones. This genome's genes are matched to them by orthology.

[Reaction sequence 1]
(1) L-Aspartate => 4-Phospho-L-aspartate. ATP + L-Aspartate <=> ADP + 4-Phospho-L-aspartate (R00480, EC 2.7.2.4). Catalysed by aspartate kinase: OVN18_02980.
(2) 4-Phospho-L-aspartate => L-Aspartate 4-semialdehyde. L-Aspartate 4-semialdehyde + Orthophosphate + NADP+ <=> 4-Phospho-L-aspartate + NADPH + H+ (R02291, EC 1.2.1.11). Catalysed by aspartate-semialdehyde dehydrogenase: OVN18_02975.
(3) L-Aspartate 4-semialdehyde <=> L-Homoserine. L-Homoserine + NAD+ <=> L-Aspartate 4-semialdehyde + NADH + H+ (R01773, EC 1.1.1.3). Catalysed by homoserine dehydrogenase: OVN18_10260. Alternatively: L-Homoserine + NADP+ <=> L-Aspartate 4-semialdehyde + NADPH + H+ (R01775, EC 1.1.1.3). Catalysed by homoserine dehydrogenase: OVN18_10260.
(4) L-Homoserine => O-Phospho-L-homoserine. ATP + L-Homoserine <=> ADP + O-Phospho-L-homoserine (R01771, EC 2.7.1.39). Catalysed by homoserine kinase: thrB (OVN18_10270).
(5) O-Phospho-L-homoserine => L-Threonine. O-Phospho-L-homoserine + H2O <=> L-Threonine + Orthophosphate (R01466, EC 4.2.3.1). Catalysed by threonine synthase: thrC (OVN18_10265).

[Reaction sequence 2]
(1) 3-Phospho-D-glycerate <=> 3-Phosphonooxypyruvate. 3-Phospho-D-glycerate + NAD+ <=> 3-Phosphonooxypyruvate + NADH + H+ (R01513, EC 1.1.1.95). Catalysed by D-3-phosphoglycerate dehydrogenase / 2-oxoglutarate reductase: serA (OVN18_01865).
(2) 3-Phosphonooxypyruvate <=> O-Phospho-L-serine. O-Phospho-L-serine + 2-Oxoglutarate <=> 3-Phosphonooxypyruvate + L-Glutamate (R04173, EC 2.6.1.52). Catalysed by phosphoserine aminotransferase: serC (OVN18_07265).
(3) O-Phospho-L-serine => L-Serine. O-Phospho-L-serine + H2O <=> L-Serine + Orthophosphate (R00582, EC 3.1.3.3). Catalysed by phosphoserine phosphatase: serB (OVN18_12100).

[Reaction sequence 3]
(1) Glycine + Lipoylprotein <=> [Protein]-S8-aminomethyldihydrolipoyllysine + CO2 (R03425, EC 1.4.4.2). Catalysed by glycine cleavage system P protein (glycine dehydrogenase): gcvP (OVN18_01750).
(2) [Protein]-S8-aminomethyldihydrolipoyllysine + Tetrahydrofolate <=> Dihydrolipoylprotein + 5,10-Methylenetetrahydrofolate + Ammonia (R04125, EC 2.1.2.10). Catalysed by glycine cleavage system T protein (aminomethyltransferase): gcvT (OVN18_01760).
(3) Dihydrolipoylprotein => Lipoylprotein. Dihydrolipoylprotein + NAD+ <=> Lipoylprotein + NADH + H+ (R03815, EC 1.8.1.4). Catalysed by dihydrolipoyl dehydrogenase: lpdA (OVN18_11360).
(4) From the substrate of step 2: Glycine + Tetrahydrofolate => Ammonia + 5,10-Methylenetetrahydrofolate. Glycine + Tetrahydrofolate + NAD+ <=> 5,10-Methylenetetrahydrofolate + Ammonia + CO2 + NADH + H+ (R01221, EC 1.4.1.27). Catalysed by glycine cleavage system P protein (glycine dehydrogenase): gcvP; dihydrolipoyl dehydrogenase: lpdA; glycine cleavage system T protein (aminomethyltransferase): gcvT; glycine cleavage system H protein: gcvH (OVN18_01755).

[Further reactions]
* Glycine <=> L-Serine. 5,10-Methylenetetrahydrofolate + Glycine + H2O <=> Tetrahydrofolate + L-Serine (R00945, EC 2.1.2.1). Catalysed by glycine hydroxymethyltransferase: OVN18_07035.
* L-Serine => Pyruvate. L-Serine <=> Pyruvate + Ammonia (R00220, EC 4.3.1.17, 4.3.1.19). Catalysed by L-serine dehydratase: OVN18_08095; threonine dehydratase: ilvA (OVN18_08280).
* L-Serine + L-Homocysteine => L-Cystathionine. L-Serine + L-Homocysteine <=> L-Cystathionine + H2O (R01290, EC 4.2.1.22). Catalysed by cystathionine beta-synthase: OVN18_03130.
* Betaine aldehyde => Betaine. Betaine aldehyde + NAD+ + H2O <=> Betaine + NADH + 2 H+ (R02565, EC 1.2.1.8). Catalysed by betaine-aldehyde dehydrogenase: OVN18_10400.
* Betaine aldehyde => Betaine. Betaine aldehyde + NADP+ + H2O <=> Betaine + NADPH + 2 H+ (R02566, EC 1.2.1.8). Catalysed by betaine-aldehyde dehydrogenase: OVN18_10400.
* L-Threonine <=> Glycine. L-Threonine <=> Glycine + Acetaldehyde (R00751, EC 4.1.2.48). Catalysed by threonine aldolase: OVN18_04290.
* Glycine <=> L-Allothreonine. L-Allothreonine <=> Glycine + Acetaldehyde (R06171, EC 4.1.2.48). Catalysed by threonine aldolase: OVN18_04290.
* L-Threonine => 2-Oxobutanoate. L-Threonine <=> 2-Oxobutanoate + Ammonia (R00996, EC 4.3.1.19). Catalysed by threonine dehydratase: ilvA.
* L-Serine => L-Cysteine. L-Serine + Hydrogen sulfide <=> L-Cysteine + H2O (R00891, EC 4.2.1.22). Catalysed by cystathionine beta-synthase: OVN18_03130.
* L-Serine => L-Tryptophan. L-Serine + Indoleglycerol phosphate <=> L-Tryptophan + D-Glyceraldehyde 3-phosphate + H2O (R02722, EC 4.2.1.20). Catalysed by tryptophan synthase alpha chain: trpA (OVN18_11860); tryptophan synthase beta chain: trpB (OVN18_11855).
* D-Glycerate => 2-Phospho-D-glycerate. D-Glycerate + ATP <=> 2-Phospho-D-glycerate + ADP (R08572, EC 2.7.1.165). Catalysed by glycerate 2-kinase: OVN18_03040.
* 2-Phospho-D-glycerate <=> 3-Phospho-D-glycerate (R01518, EC 5.4.2.11). Catalysed by 2,3-bisphosphoglycerate-dependent phosphoglycerate mutase: OVN18_02765.

The pathway described above: Glycine, serine and threonine metabolism - Microcella daejeonensis
KEGG pathway mdb00260
Class: Metabolism > Amino acid metabolism

[Modules complete in this genome]
* Serine biosynthesis, glycerate-3P => serine (M00020)
* Threonine biosynthesis, aspartate => homoserine => threonine (M00018)
* Glycine cleavage system (M00621)
